Cell Envelope Biosynthesis in Desulfovibrio cuneatus DSM 11391
Subsystem of EMBL GEMs Desulfovibrio cuneatus DSM 11391, a genome-scale metabolic model of Desulfovibrio cuneatus DSM 11391. It holds 128 reactions and 42 genes.
The model file names no subsystems; reactions are grouped by the subsystem or pathway that their identifiers have in BiGG, VMH, KEGG or MetaCyc, so a group may be only a fragment of its pathway.

1. 3-oxoacyl-[acyl-carrier-protein] reductase (n-C4:0), EC 1.1.1.100
   Acetoacetyl-ACP + H+ + Nicotinamide adenine dinucleotide phosphate - reduced ⇌ (3R)-3-Hydroxyacyl-[acyl-carrier protein] + Nicotinamide adenine dinucleotide phosphate  (cytosol)
   Genes: WP_027187458.1 or WP_027187931.1 or WP_034637181.1

2. 3-hydroxyacyl-[acyl-carrier-protein] dehydratase (n-C4:0), EC 4.2.1.58
   (3R)-3-Hydroxyacyl-[acyl-carrier protein] → But-2-enoyl-[acyl-carrier protein] + H2O  (cytosol)
   Genes: WP_051257791.1

3. Enoyl-[acyl-carrier-protein] reductase (NADH) (n-C4:0), EC 2.3.1.-
   But-2-enoyl-[acyl-carrier protein] + H+ + Nicotinamide adenine dinucleotide - reduced → Butyryl-ACP (n-C4:0ACP) + Nicotinamide adenine dinucleotide  (cytosol)
   Genes: WP_027187397.1

4. 3-oxoacyl-[acyl-carrier-protein] synthase (n-C6:0), EC 2.3.1.86
   Butyryl-ACP (n-C4:0ACP) + H+ + Malonyl-[acyl-carrier protein] → 3-Oxohexanoyl-[acyl-carrier protein] + Acyl carrier protein + CO2  (cytosol)
   Genes: WP_027187456.1 or WP_027187459.1 or WP_027187600.1

5. 3-oxoacyl-[acyl-carrier-protein] reductase (n-C6:0), EC 2.3.1.86
   3-Oxohexanoyl-[acyl-carrier protein] + H+ + Nicotinamide adenine dinucleotide phosphate - reduced ⇌ (R)-3-Hydroxyhexanoyl-[acyl-carrier protein] + Nicotinamide adenine dinucleotide phosphate  (cytosol)
   Genes: WP_027187458.1 or WP_027187931.1 or WP_034637181.1

6. 3-hydroxyacyl-[acyl-carrier-protein] dehydratase (n-C6:0), EC 4.2.1.59
   (R)-3-Hydroxyhexanoyl-[acyl-carrier protein] → H2O + Trans-Hex-2-enoyl-[acyl-carrier protein]  (cytosol)
   Genes: WP_051257791.1

7. Enoyl-[acyl-carrier-protein] reductase (NADH) (n-C6:0), EC 2.3.1.-
   H+ + Nicotinamide adenine dinucleotide - reduced + Trans-Hex-2-enoyl-[acyl-carrier protein] → Hexanoyl-ACP (n-C6:0ACP) + Nicotinamide adenine dinucleotide  (cytosol)
   Genes: WP_027187397.1

8. 3-oxoacyl-[acyl-carrier-protein] synthase (n-C8:0), EC 2.3.1.86
   H+ + Hexanoyl-ACP (n-C6:0ACP) + Malonyl-[acyl-carrier protein] → 3-Oxooctanoyl-[acyl-carrier protein] + Acyl carrier protein + CO2  (cytosol)
   Genes: WP_027187456.1 or WP_027187459.1 or WP_027187600.1

9. 3-oxoacyl-[acyl-carrier-protein] reductase (n-C8:0), EC 2.3.1.86
   3-Oxooctanoyl-[acyl-carrier protein] + H+ + Nicotinamide adenine dinucleotide phosphate - reduced ⇌ (R)-3-Hydroxyoctanoyl-[acyl-carrier protein] + Nicotinamide adenine dinucleotide phosphate  (cytosol)
   Genes: WP_027187458.1 or WP_027187931.1 or WP_034637181.1

10. 3-hydroxyacyl-[acyl-carrier-protein] dehydratase (n-C8:0), EC 4.2.1.59
   (R)-3-Hydroxyoctanoyl-[acyl-carrier protein] → H2O + Trans-Oct-2-enoyl-[acyl-carrier protein]  (cytosol)
   Genes: WP_051257791.1

11. Enoyl-[acyl-carrier-protein] reductase (NADH) (n-C8:0), EC 2.3.1.-
   H+ + Nicotinamide adenine dinucleotide - reduced + Trans-Oct-2-enoyl-[acyl-carrier protein] → Nicotinamide adenine dinucleotide + Octanoyl-ACP (n-C8:0ACP)  (cytosol)
   Genes: WP_027187397.1

12. 3-oxoacyl-[acyl-carrier-protein] synthase (n-C10:0), EC 2.3.1.86
   H+ + Malonyl-[acyl-carrier protein] + Octanoyl-ACP (n-C8:0ACP) → 3-Oxodecanoyl-[acyl-carrier protein] + Acyl carrier protein + CO2  (cytosol)
   Genes: WP_027187456.1 or WP_027187459.1 or WP_027187600.1

13. 3-oxoacyl-[acyl-carrier-protein] reductase (n-C10:0), EC 2.3.1.86
   3-Oxodecanoyl-[acyl-carrier protein] + H+ + Nicotinamide adenine dinucleotide phosphate - reduced ⇌ (R)-3-Hydroxydecanoyl-[acyl-carrier protein] + Nicotinamide adenine dinucleotide phosphate  (cytosol)
   Genes: WP_027187458.1 or WP_027187931.1 or WP_034637181.1

14. 3-hydroxyacyl-[acyl-carrier-protein] dehydratase (n-C10:0), EC 4.2.1.59
   (R)-3-Hydroxydecanoyl-[acyl-carrier protein] → H2O + Trans-Dec-2-enoyl-[acyl-carrier protein]  (cytosol)
   Genes: WP_051257791.1

15. Enoyl-[acyl-carrier-protein] reductase (NADH) (n-C10:0), EC 2.3.1.-
   H+ + Nicotinamide adenine dinucleotide - reduced + Trans-Dec-2-enoyl-[acyl-carrier protein] → Decanoyl-ACP (n-C10:0ACP) + Nicotinamide adenine dinucleotide  (cytosol)
   Genes: WP_027187397.1

16. 3-oxoacyl-[acyl-carrier-protein] synthase (n-C12:0), EC 2.3.1.86
   Decanoyl-ACP (n-C10:0ACP) + H+ + Malonyl-[acyl-carrier protein] → 3-Oxododecanoyl-[acyl-carrier protein] + Acyl carrier protein + CO2  (cytosol)
   Genes: WP_027187456.1 or WP_027187459.1 or WP_027187600.1

17. 3-oxoacyl-[acyl-carrier-protein] reductase (n-C12:0), EC 2.3.1.86
   3-Oxododecanoyl-[acyl-carrier protein] + H+ + Nicotinamide adenine dinucleotide phosphate - reduced ⇌ (R)-3-Hydroxydodecanoyl-[acyl-carrier protein] + Nicotinamide adenine dinucleotide phosphate  (cytosol)
   Genes: WP_027187458.1 or WP_027187931.1 or WP_034637181.1

18. 3-hydroxyacyl-[acyl-carrier-protein] dehydratase (n-C12:0), EC 4.2.1.59
   (R)-3-Hydroxydodecanoyl-[acyl-carrier protein] → H2O + Trans-Dodec-2-enoyl-[acyl-carrier protein]  (cytosol)
   Genes: WP_051257791.1

19. Enoyl-[acyl-carrier-protein] reductase (NADH) (n-C12:0), EC 2.3.1.-
   H+ + Nicotinamide adenine dinucleotide - reduced + Trans-Dodec-2-enoyl-[acyl-carrier protein] → Dodecanoyl-ACP (n-C12:0ACP) + Nicotinamide adenine dinucleotide  (cytosol)
   Genes: WP_027187397.1

20. 3-oxoacyl-[acyl-carrier-protein] synthase (n-C14:0), EC 2.3.1.86
   Dodecanoyl-ACP (n-C12:0ACP) + H+ + Malonyl-[acyl-carrier protein] → 3-Oxotetradecanoyl-[acyl-carrier protein] + Acyl carrier protein + CO2  (cytosol)
   Genes: WP_027187456.1 or WP_027187459.1 or WP_027187600.1

21. 3-oxoacyl-[acyl-carrier-protein] reductase (n-C14:0), EC 2.3.1.86
   3-Oxotetradecanoyl-[acyl-carrier protein] + H+ + Nicotinamide adenine dinucleotide phosphate - reduced ⇌ (R)-3-Hydroxytetradecanoyl-[acyl-carrier protein] + Nicotinamide adenine dinucleotide phosphate  (cytosol)
   Genes: WP_027187458.1 or WP_027187931.1 or WP_034637181.1

22. 3-hydroxyacyl-[acyl-carrier-protein] dehydratase (n-C14:0), EC 4.2.1.59
   (R)-3-Hydroxytetradecanoyl-[acyl-carrier protein] → H2O + Trans-Tetradec-2-enoyl-[acyl-carrier protein]  (cytosol)
   Genes: WP_051257791.1

23. Enoyl-[acyl-carrier-protein] reductase (NADH) (n-C14:0), EC 2.3.1.-
   H+ + Nicotinamide adenine dinucleotide - reduced + Trans-Tetradec-2-enoyl-[acyl-carrier protein] → Myristoyl-ACP (n-C14:0ACP) + Nicotinamide adenine dinucleotide  (cytosol)
   Genes: WP_027187397.1

24. 3-oxoacyl-[acyl-carrier-protein] synthase (n-C16:0), EC 2.3.1.86
   H+ + Malonyl-[acyl-carrier protein] + Myristoyl-ACP (n-C14:0ACP) → 3-Oxohexadecanoyl-[acyl-carrier protein] + Acyl carrier protein + CO2  (cytosol)
   Genes: WP_027187456.1 or WP_027187459.1 or WP_027187600.1

25. 3-oxoacyl-[acyl-carrier-protein] reductase (n-C16:0), EC 2.3.1.86
   3-Oxohexadecanoyl-[acyl-carrier protein] + H+ + Nicotinamide adenine dinucleotide phosphate - reduced ⇌ R-3-hydroxypalmitoyl-[acyl-carrier protein] + Nicotinamide adenine dinucleotide phosphate  (cytosol)
   Genes: WP_027187458.1 or WP_027187931.1 or WP_034637181.1

26. 3-hydroxyacyl-[acyl-carrier-protein] dehydratase (n-C16:0), EC 4.2.1.59
   R-3-hydroxypalmitoyl-[acyl-carrier protein] → H2O + Trans-Hexadec-2-enoyl-[acyl-carrier protein]  (cytosol)
   Genes: WP_051257791.1

27. Enoyl-[acyl-carrier-protein] reductase (NADH) (n-C16:0), EC 1.3.1.9
   H+ + Nicotinamide adenine dinucleotide - reduced + Trans-Hexadec-2-enoyl-[acyl-carrier protein] → Nicotinamide adenine dinucleotide + Palmitoyl-ACP (n-C16:0ACP)  (cytosol)
   Genes: WP_027187397.1

28. 3-oxoacyl-[acyl-carrier-protein] synthase (n-C18:0), EC 2.3.1.41
   H+ + Malonyl-[acyl-carrier protein] + Palmitoyl-ACP (n-C16:0ACP) → 3-Oxooctadecanoyl-[acyl-carrier protein] + Acyl carrier protein + CO2  (cytosol)
   Genes: WP_027187456.1 or WP_027187459.1 or WP_027187600.1

29. 3-oxoacyl-[acyl-carrier-protein] reductase (n-C18:0), EC 1.1.1.100
   3-Oxooctadecanoyl-[acyl-carrier protein] + H+ + Nicotinamide adenine dinucleotide phosphate - reduced ⇌ (R)-3-Hydroxyoctadecanoyl-[acyl-carrier protein] + Nicotinamide adenine dinucleotide phosphate  (cytosol)
   Genes: WP_027187458.1 or WP_027187931.1 or WP_034637181.1

30. 3-hydroxyacyl-[acyl-carrier-protein] dehydratase (n-C18:0), EC 4.2.1.61
   (R)-3-Hydroxyoctadecanoyl-[acyl-carrier protein] → H2O + Trans-octadec-2-enoyl-[acyl-carrier protein]  (cytosol)
   Genes: WP_051257791.1

31. Enoyl-[acyl-carrier-protein] reductase (NADH) (n-C18:0), EC 1.3.1.9
   H+ + Nicotinamide adenine dinucleotide - reduced + Trans-octadec-2-enoyl-[acyl-carrier protein] → Nicotinamide adenine dinucleotide + Octadecanoyl-ACP (n-C18:0ACP)  (cytosol)
   Genes: WP_027187397.1

32. Enoyl-[acyl-carrier-protein] reductase (NADPH) (n-C18:0), EC 1.3.1.10
   H+ + Nicotinamide adenine dinucleotide phosphate - reduced + Trans-octadec-2-enoyl-[acyl-carrier protein] → Nicotinamide adenine dinucleotide phosphate + Octadecanoyl-ACP (n-C18:0ACP)  (cytosol)
   Genes: WP_027187397.1

33. Acyl-[acyl-carrier-protein] synthetase (n-C14:0), EC 6.2.1.20
   Acyl carrier protein + ATP + Tetradecanoate (n-C14:0) → AMP + Myristoyl-ACP (n-C14:0ACP) + Diphosphate  (cytosol)
   Genes: WP_027188473.1 or WP_034637237.1 or WP_051257894.1 or (WP_027187457.1 and WP_027188473.1)

34. Acyl-[acyl-carrier-protein] synthetase  (n-C14:1), EC 6.2.1.20
   Acyl carrier protein + ATP + Tetradecenoate (n-C14:1) → AMP + Diphosphate + Cis-tetradec-7-enoyl-[acyl-carrier protein] (n-C14:1)  (cytosol)
   Genes: WP_027188473.1 or WP_034637237.1 or WP_051257894.1 or (WP_027187457.1 and WP_027188473.1)

35. 3-oxoacyl-[acyl-carrier-protein] synthase (n-C16:1), EC 2.3.1.41
   H+ + Malonyl-[acyl-carrier protein] + Cis-tetradec-7-enoyl-[acyl-carrier protein] (n-C14:1) → 3-oxo-cis-palm-9-eoyl-[acyl-carrier protein] + Acyl carrier protein + CO2  (cytosol)
   Genes: WP_027187456.1 or WP_027187459.1 or WP_027187600.1

36. 3-oxoacyl-[acyl-carrier-protein] reductase (n-C16:1), EC 1.1.1.100
   3-oxo-cis-palm-9-eoyl-[acyl-carrier protein] + H+ + Nicotinamide adenine dinucleotide phosphate - reduced → (R)-3-hydroxy-cis-palm-9-eoyl-[acyl-carrier protein] + Nicotinamide adenine dinucleotide phosphate  (cytosol)
   Genes: WP_027187458.1 or WP_027187931.1 or WP_034637181.1

37. 3-hydroxyacyl-[acyl-carrier-protein] dehydratase (n-C16:1), EC 4.2.1.61
   (R)-3-hydroxy-cis-palm-9-eoyl-[acyl-carrier protein] → H2O + Trans-3-cis-9-palmitoleoyl-[acyl-carrier protein]  (cytosol)
   Genes: WP_051257791.1

38. Enoyl-[acyl-carrier-protein] reductase (NADH) (n-C16:1), EC 1.3.1.9
   H+ + Nicotinamide adenine dinucleotide - reduced + Trans-3-cis-9-palmitoleoyl-[acyl-carrier protein] → Cis-hexadec-9-enoyl-[acyl-carrier protein] (n-C16:1) + Nicotinamide adenine dinucleotide  (cytosol)
   Genes: WP_027187397.1

39. 3-oxoacyl-[acyl-carrier-protein] synthase (n-C18:1), EC 2.3.1.179
   H+ + Cis-hexadec-9-enoyl-[acyl-carrier protein] (n-C16:1) + Malonyl-[acyl-carrier protein] → 3-oxo-cis-vacc-11-enoyl-[acyl-carrier protein] + Acyl carrier protein + CO2  (cytosol)
   Genes: WP_027187456.1 or WP_027187459.1 or WP_027187600.1

40. 3-oxoacyl-[acyl-carrier-protein] reductase (n-C18:1), EC 1.1.1.100
   3-oxo-cis-vacc-11-enoyl-[acyl-carrier protein] + H+ + Nicotinamide adenine dinucleotide phosphate - reduced → (R)-3-hydroxy-cis-vacc-11-enoyl-[acyl-carrier protein] + Nicotinamide adenine dinucleotide phosphate  (cytosol)
   Genes: WP_027187458.1 or WP_027187931.1 or WP_034637181.1

41. 3-hydroxyacyl-[acyl-carrier-protein] dehydratase (n-C18:1), EC 4.2.1.61
   (R)-3-hydroxy-cis-vacc-11-enoyl-[acyl-carrier protein] → H2O + Trans-3-cis-11-vacceoyl-[acyl-carrier protein]  (cytosol)
   Genes: WP_051257791.1

42. Enoyl-[acyl-carrier-protein] reductase (NADH) (n-C18:1), EC 1.3.1.9
   H+ + Nicotinamide adenine dinucleotide - reduced + Trans-3-cis-11-vacceoyl-[acyl-carrier protein] → Nicotinamide adenine dinucleotide + Cis-octadec-11-enoyl-[acyl-carrier protein] (n-C18:1)  (cytosol)
   Genes: WP_027187397.1

43. Enoyl-[acyl-carrier-protein] reductase (NADPH) (n-C18:1), EC 1.3.1.10
   H+ + Nicotinamide adenine dinucleotide phosphate - reduced + Trans-3-cis-11-vacceoyl-[acyl-carrier protein] → Nicotinamide adenine dinucleotide phosphate + Cis-octadec-11-enoyl-[acyl-carrier protein] (n-C18:1)  (cytosol)
   Genes: WP_027187397.1

44. Acyl-[acyl-carrier-protein] synthetase  (n-C16:0), EC 6.2.1.20
   Acyl carrier protein + ATP + Hexadecanoate (n-C16:0) → AMP + Palmitoyl-ACP (n-C16:0ACP) + Diphosphate  (cytosol)
   Genes: WP_027188473.1 or WP_034637237.1 or WP_051257894.1 or (WP_027187457.1 and WP_027188473.1)

45. Acyl-[acyl-carrier-protein] synthetase  (n-C16:1)
   Acyl carrier protein + ATP + Hexadecenoate (n-C16:1) → AMP + Cis-hexadec-9-enoyl-[acyl-carrier protein] (n-C16:1) + Diphosphate  (cytosol)
   Genes: WP_027188473.1 or WP_034637237.1 or WP_051257894.1 or (WP_027187457.1 and WP_027188473.1)

46. Acyl-[acyl-carrier-protein] synthetase  (n-C18:1)
   Acyl carrier protein + ATP + Octadecenoate (n-C18:1) → AMP + Cis-octadec-11-enoyl-[acyl-carrier protein] (n-C18:1) + Diphosphate  (cytosol)
   Genes: WP_027188473.1 or WP_034637237.1 or WP_051257894.1 or (WP_027187457.1 and WP_027188473.1)

47. Acyl-[acyl-carrier-protein] synthetase  (n-C18:0), EC 6.2.1.20
   Acyl carrier protein + ATP + Octadecanoate (n-C18:0) → AMP + Octadecanoyl-ACP (n-C18:0ACP) + Diphosphate  (cytosol)
   Genes: WP_034637237.1 or WP_051257894.1 or (WP_027187457.1 and WP_027188473.1)

48. Acyl-[acyl-carrier-protein] synthetase  (n-C12:0), EC 6.2.1.
   Acyl carrier protein + ATP + Dodecanoate (n-C12:0) → AMP + Dodecanoyl-ACP (n-C12:0ACP) + Diphosphate  (cytosol)
   Genes: WP_034637237.1 or WP_051257894.1 or (WP_027187457.1 and WP_027188473.1)

49. Acyl-[acyl-carrier-protein] synthetase  (n-C10:0), EC 6.2.1.20
   Acyl carrier protein + ATP + Decanoate (n-C10:0) → AMP + Decanoyl-ACP (n-C10:0ACP) + Diphosphate  (cytosol)
   Genes: WP_034637237.1 or WP_051257894.1 or (WP_027187457.1 and WP_027188473.1)

50. Acyl-[acyl-carrier-protein] synthetase  (n-C8:0), EC 6.2.1.
   Acyl carrier protein + ATP + Octanoate (n-C8:0) → AMP + Octanoyl-ACP (n-C8:0ACP) + Diphosphate  (cytosol)
   Genes: WP_034637237.1 or WP_051257894.1 or (WP_027187457.1 and WP_027188473.1)

51. Enoyl-[acyl-carrier-protein] reductase (NADPH) (n-C16:1), EC 1.3.1.10
   H+ + Nicotinamide adenine dinucleotide phosphate - reduced + Trans-3-cis-9-palmitoleoyl-[acyl-carrier protein] → Cis-hexadec-9-enoyl-[acyl-carrier protein] (n-C16:1) + Nicotinamide adenine dinucleotide phosphate  (cytosol)
   Genes: WP_027187397.1

52. Enoyl-[acyl-carrier-protein] reductase (NADPH) (n-C16:0), EC 1.3.1.10
   H+ + Nicotinamide adenine dinucleotide phosphate - reduced + Trans-Hexadec-2-enoyl-[acyl-carrier protein] → Nicotinamide adenine dinucleotide phosphate + Palmitoyl-ACP (n-C16:0ACP)  (cytosol)
   Genes: WP_027187397.1

53. Enoyl-[acyl-carrier-protein] reductase (NADPH) (n-C14:0), EC 2.3.1.86
   H+ + Nicotinamide adenine dinucleotide phosphate - reduced + Trans-Tetradec-2-enoyl-[acyl-carrier protein] → Myristoyl-ACP (n-C14:0ACP) + Nicotinamide adenine dinucleotide phosphate  (cytosol)
   Genes: WP_027187397.1

54. Enoyl-[acyl-carrier-protein] reductase (NADPH) (n-C12:0), EC 2.3.1.86
   H+ + Nicotinamide adenine dinucleotide phosphate - reduced + Trans-Dodec-2-enoyl-[acyl-carrier protein] → Dodecanoyl-ACP (n-C12:0ACP) + Nicotinamide adenine dinucleotide phosphate  (cytosol)
   Genes: WP_027187397.1

55. Enoyl-[acyl-carrier-protein] reductase (NADPH) (n-C10:0), EC 2.3.1.86
   H+ + Nicotinamide adenine dinucleotide phosphate - reduced + Trans-Dec-2-enoyl-[acyl-carrier protein] → Decanoyl-ACP (n-C10:0ACP) + Nicotinamide adenine dinucleotide phosphate  (cytosol)
   Genes: WP_027187397.1

56. Trans-2-decenoyl-ACP isomerase
   Trans-Dec-2-enoyl-[acyl-carrier protein] ⇌ Cis-dec-3-enoyl-[acyl-carrier protein] (n-C10:1)  (cytosol)
   Genes: WP_051257791.1

57. 3-oxoacyl-[acyl-carrier-protein] synthase (n-C12:1), EC 2.3.1.41
   Cis-dec-3-enoyl-[acyl-carrier protein] (n-C10:1) + H+ + Malonyl-[acyl-carrier protein] → 3-oxo-cis-dodec-5-enoyl-[acyl-carrier protein] + Acyl carrier protein + CO2  (cytosol)
   Genes: WP_027187456.1 or WP_027187459.1 or WP_027187600.1

58. 3-oxoacyl-[acyl-carrier-protein] reductase (n-C12:1), EC 1.1.1.100
   3-oxo-cis-dodec-5-enoyl-[acyl-carrier protein] + H+ + Nicotinamide adenine dinucleotide phosphate - reduced → (R)-3-hydroxy-cis-dodec-5-enoyl-[acyl-carrier protein] + Nicotinamide adenine dinucleotide phosphate  (cytosol)
   Genes: WP_027187458.1 or WP_027187931.1 or WP_034637181.1

59. 3-hydroxyacyl-[acyl-carrier-protein] dehydratase (n-C12:1), EC 4.2.1.61
   (R)-3-hydroxy-cis-dodec-5-enoyl-[acyl-carrier protein] → H2O + Trans-3-cis-5-dodecenoyl-[acyl-carrier protein]  (cytosol)
   Genes: WP_051257791.1

60. Enoyl-[acyl-carrier-protein] reductase (NADH) (n-C12:1), EC 1.3.1.9
   H+ + Nicotinamide adenine dinucleotide - reduced + Trans-3-cis-5-dodecenoyl-[acyl-carrier protein] → Cis-dodec-5-enoyl-[acyl-carrier protein] (n-C12:1) + Nicotinamide adenine dinucleotide  (cytosol)
   Genes: WP_027187397.1

61. 3-oxoacyl-[acyl-carrier-protein] synthase (n-C14:1), EC 2.3.1.41
   Cis-dodec-5-enoyl-[acyl-carrier protein] (n-C12:1) + H+ + Malonyl-[acyl-carrier protein] → 3-oxo-cis-myristol-7-eoyl-[acyl-carrier protein] + Acyl carrier protein + CO2  (cytosol)
   Genes: WP_027187456.1 or WP_027187459.1 or WP_027187600.1

62. 3-oxoacyl-[acyl-carrier-protein] reductase (n-C14:1), EC 1.1.1.100
   3-oxo-cis-myristol-7-eoyl-[acyl-carrier protein] + H+ + Nicotinamide adenine dinucleotide phosphate - reduced → (R)-3-hydroxy-cis-myristol-7-eoyl-[acyl-carrier protein] + Nicotinamide adenine dinucleotide phosphate  (cytosol)
   Genes: WP_027187458.1 or WP_027187931.1 or WP_034637181.1

63. 3-hydroxyacyl-[acyl-carrier-protein] dehydratase (n-C14:1), EC 4.2.1.61
   (R)-3-hydroxy-cis-myristol-7-eoyl-[acyl-carrier protein] → H2O + Trans-3-cis-7-myristoleoyl-[acyl-carrier protein]  (cytosol)
   Genes: WP_051257791.1

64. Enoyl-[acyl-carrier-protein] reductase (NADH) (n-C14:1), EC 1.3.1.9
   H+ + Nicotinamide adenine dinucleotide - reduced + Trans-3-cis-7-myristoleoyl-[acyl-carrier protein] → Nicotinamide adenine dinucleotide + Cis-tetradec-7-enoyl-[acyl-carrier protein] (n-C14:1)  (cytosol)
   Genes: WP_027187397.1

65. Enoyl-[acyl-carrier-protein] reductase (NADPH) (n-C14:1), EC 1.3.1.10
   H+ + Nicotinamide adenine dinucleotide phosphate - reduced + Trans-3-cis-7-myristoleoyl-[acyl-carrier protein] → Nicotinamide adenine dinucleotide phosphate + Cis-tetradec-7-enoyl-[acyl-carrier protein] (n-C14:1)  (cytosol)
   Genes: WP_027187397.1

66. Enoyl-[acyl-carrier-protein] reductase (NADPH) (n-C12:1), EC 1.3.1.10
   H+ + Nicotinamide adenine dinucleotide phosphate - reduced + Trans-3-cis-5-dodecenoyl-[acyl-carrier protein] → Cis-dodec-5-enoyl-[acyl-carrier protein] (n-C12:1) + Nicotinamide adenine dinucleotide phosphate  (cytosol)
   Genes: WP_027187397.1

67. Enoyl-[acyl-carrier-protein] reductase (NADPH) (n-C8:0), EC 2.3.1.86
   H+ + Nicotinamide adenine dinucleotide phosphate - reduced + Trans-Oct-2-enoyl-[acyl-carrier protein] → Nicotinamide adenine dinucleotide phosphate + Octanoyl-ACP (n-C8:0ACP)  (cytosol)
   Genes: WP_027187397.1

68. Enoyl-[acyl-carrier-protein] reductase (NADPH) (n-C6:0), EC 2.3.1.86
   H+ + Nicotinamide adenine dinucleotide phosphate - reduced + Trans-Hex-2-enoyl-[acyl-carrier protein] → Hexanoyl-ACP (n-C6:0ACP) + Nicotinamide adenine dinucleotide phosphate  (cytosol)
   Genes: WP_027187397.1

69. Enoyl-[acyl-carrier-protein] reductase (NADPH) (n-C4:0), EC 2.3.1.86
   But-2-enoyl-[acyl-carrier protein] + H+ + Nicotinamide adenine dinucleotide phosphate - reduced → Butyryl-ACP (n-C4:0ACP) + Nicotinamide adenine dinucleotide phosphate  (cytosol)
   Genes: WP_027187397.1

70. D-alanine-D-alanine ligase (reversible), EC 6.3.2.4
   2 D-Alanine + ATP ⇌ ADP + D-Alanyl-D-alanine + H+ + Phosphate  (cytosol)
   Genes: WP_027187060.1

71. UDP-N-acetylmuramoyl-L-alanyl-D-glutamyl-meso-2,6-diaminopimeloyl-D-alanyl-D-alanine synthetase, EC 6.3.2.10
   D-Alanyl-D-alanine + ATP + UDP-N-acetylmuramoyl-L-alanyl-D-gamma-glutamyl-meso-2,6-diaminopimelate → ADP + H+ + Phosphate + UDP-N-acetylmuramoyl-L-alanyl-D-glutamyl-meso-2,6-diaminopimeloyl-D-alanyl-D-alanine  (cytosol)
   Genes: WP_027187338.1

72. Phospho-N-acetylmuramoyl-pentapeptide-transferase (meso-2,6-diaminopimelate), EC 2.7.8.13
   Undecaprenyl phosphate + UDP-N-acetylmuramoyl-L-alanyl-D-glutamyl-meso-2,6-diaminopimeloyl-D-alanyl-D-alanine → Undecaprenyl-diphospho-N-acetylmuramoyl-L-alanyl-D-glutamyl-meso-2,6-diaminopimeloyl-D-alanyl-D-alanine + UMP  (cytosol)
   Genes: WP_027187337.1

73. UDP-N-acetylglucosamine-N-acetylmuramyl-(pentapeptide)pyrophosphoryl-undecaprenol N-acetylglucosamine transferase, EC 2.4.1.227
   UDP-N-acetyl-D-glucosamine + Undecaprenyl-diphospho-N-acetylmuramoyl-L-alanyl-D-glutamyl-meso-2,6-diaminopimeloyl-D-alanyl-D-alanine → H+ + Undecaprenyl-diphospho-N-acetylmuramoyl-(N-acetylglucosamine)-L-ala-D-glu-meso-2,6-diaminopimeloyl-D-ala-D-ala + UDP  (cytosol)
   Genes: WP_027187334.1

74. Ethanolamine ammonia-lyase, EC 4.3.1.7
   Ethanolamine → Acetaldehyde + Ammonium  (cytosol)

75. Fatty-acid-CoA ligase (decanoate transport via vectoral Co-A coupling)
   ATP [cytosol] + Coenzyme A [cytosol] + Decanoate (n-C10:0) [periplasm] + H+ [periplasm] → AMP [cytosol] + Decanoyl-CoA (n-C10:0CoA) [cytosol] + H+ [cytosol] + Diphosphate [cytosol]
   Genes: WP_034636275.1 or WP_034637237.1 or WP_084515889.1

76. Fatty-acid-CoA thioesterase (decanoate), EC 3.1.2.2
   Decanoyl-CoA (n-C10:0CoA) + H2O → Coenzyme A + Decanoate (n-C10:0) + H+  (cytosol)

77. Fatty-acid-CoA ligase (dodecanoate transport via vectoral Co-A coupling)
   ATP [cytosol] + Coenzyme A [cytosol] + Dodecanoate (n-C12:0) [periplasm] + H+ [periplasm] → AMP [cytosol] + Dodecanoyl-CoA (n-C12:0CoA) [cytosol] + H+ [cytosol] + Diphosphate [cytosol]
   Genes: WP_034636275.1 or WP_034637237.1 or WP_084515889.1

78. Fatty-acid-CoA thioesterase (dodecanoate), EC 3.1.2.2
   Dodecanoyl-CoA (n-C12:0CoA) + H2O → Coenzyme A + Dodecanoate (n-C12:0) + H+  (cytosol)

79. Fatty-acid-CoA ligase (tetradecanoate transport via vectoral Co-A coupling)
   ATP [cytosol] + Coenzyme A [cytosol] + H+ [periplasm] + Tetradecanoate (n-C14:0) [periplasm] → AMP [cytosol] + H+ [cytosol] + Diphosphate [cytosol] + Tetradecanoyl-CoA (n-C14:0CoA) [cytosol]
   Genes: WP_034636275.1 or WP_034637237.1 or WP_084515889.1

80. Fatty-acid-CoA thioesterase (tetradecanoate), EC 3.1.2.2
   H2O + Tetradecanoyl-CoA (n-C14:0CoA) → Coenzyme A + H+ + Tetradecanoate (n-C14:0)  (cytosol)

81. Fatty-acid-CoA ligase (tetradecenoate transport via vectoral Co-A coupling)
   ATP [cytosol] + Coenzyme A [cytosol] + H+ [periplasm] + Tetradecenoate (n-C14:1) [periplasm] → AMP [cytosol] + H+ [cytosol] + Diphosphate [cytosol] + Tetradecenoyl-CoA (n-C14:1CoA) [cytosol]
   Genes: WP_034636275.1 or WP_034637237.1 or WP_084515889.1

82. Fatty-acid-CoA thioesterase (tetradecenoate)
   H2O + Tetradecenoyl-CoA (n-C14:1CoA) → Coenzyme A + H+ + Tetradecenoate (n-C14:1)  (cytosol)

83. Fatty-acid-CoA ligase (hexadecanoate transport via vectoral Co-A coupling)
   ATP [cytosol] + Coenzyme A [cytosol] + H+ [periplasm] + Hexadecanoate (n-C16:0) [periplasm] → AMP [cytosol] + H+ [cytosol] + Palmitoyl-CoA (n-C16:0CoA) [cytosol] + Diphosphate [cytosol]
   Genes: WP_034636275.1 or WP_034637237.1 or WP_084515889.1

84. Fatty-acid-CoA thioesterase (hexadecanoate), EC 3.1.2.22
   H2O + Palmitoyl-CoA (n-C16:0CoA) → Coenzyme A + H+ + Hexadecanoate (n-C16:0)  (cytosol)

85. Fatty-acid-CoA ligase (hexadecenoate transport via vectoral Co-A coupling)
   ATP [cytosol] + Coenzyme A [cytosol] + H+ [periplasm] + Hexadecenoate (n-C16:1) [periplasm] → AMP [cytosol] + H+ [cytosol] + Hexadecenoyl-CoA (n-C16:1CoA) [cytosol] + Diphosphate [cytosol]
   Genes: WP_034636275.1 or WP_034637237.1 or WP_084515889.1

86. Fatty-acid-CoA thioesterase (hexadecenoate)
   H2O + Hexadecenoyl-CoA (n-C16:1CoA) → Coenzyme A + H+ + Hexadecenoate (n-C16:1)  (cytosol)

87. Fatty-acid-CoA ligase (octadecanoate transport via vectoral Co-A coupling)
   ATP [cytosol] + Coenzyme A [cytosol] + H+ [periplasm] + Octadecanoate (n-C18:0) [periplasm] → AMP [cytosol] + H+ [cytosol] + Diphosphate [cytosol] + Stearoyl-CoA (n-C18:0CoA) [cytosol]
   Genes: WP_034636275.1 or WP_034637237.1 or WP_084515889.1

88. Fatty-acid-CoA thioesterase (octadecanoate), EC 3.1.2.2
   H2O + Stearoyl-CoA (n-C18:0CoA) → Coenzyme A + H+ + Octadecanoate (n-C18:0)  (cytosol)

89. Fatty-acid-CoA ligase (octadecenoate transport via vectoral Co-A coupling)
   ATP [cytosol] + Coenzyme A [cytosol] + H+ [periplasm] + Octadecenoate (n-C18:1) [periplasm] → AMP [cytosol] + H+ [cytosol] + Octadecenoyl-CoA (n-C18:1CoA) [cytosol] + Diphosphate [cytosol]
   Genes: WP_034636275.1 or WP_034637237.1 or WP_084515889.1

90. Fatty-acid-CoA thioesterase (octadecenoate)
   H2O + Octadecenoyl-CoA (n-C18:1CoA) → Coenzyme A + H+ + Octadecenoate (n-C18:1)  (cytosol)

91. Fatty-acid-CoA ligase (hexanoate transport via vectoral Co-A coupling)
   ATP [cytosol] + Coenzyme A [cytosol] + H+ [periplasm] + Hexanoate (n-C6:0) [periplasm] → AMP [cytosol] + H+ [cytosol] + Hexanoyl-CoA (n-C6:0CoA) [cytosol] + Diphosphate [cytosol]
   Genes: WP_034636275.1 or WP_034637237.1 or WP_084515889.1

92. Fatty-acid-CoA thioesterase (hexanoate)
   H2O + Hexanoyl-CoA (n-C6:0CoA) → Coenzyme A + H+ + Hexanoate (n-C6:0)  (cytosol)

93. Fatty-acid-CoA ligase (octanoate transport via vectoral Co-A coupling)
   ATP [cytosol] + Coenzyme A [cytosol] + H+ [periplasm] + Octanoate (n-C8:0) [periplasm] → AMP [cytosol] + H+ [cytosol] + Octanoyl-CoA (n-C8:0CoA) [cytosol] + Diphosphate [cytosol]
   Genes: WP_034636275.1 or WP_034637237.1 or WP_084515889.1

94. Fatty-acid-CoA thioesterase (octanoate)
   H2O + Octanoyl-CoA (n-C8:0CoA) → Coenzyme A + H+ + Octanoate (n-C8:0)  (cytosol)

95. Glucosamine-1-phosphate N-acetyltransferase, EC 2.3.1.157
   Acetyl-CoA + D-Glucosamine 1-phosphate → N-Acetyl-D-glucosamine 1-phosphate + Coenzyme A + H+  (cytosol)
   Genes: WP_027188399.1 or WP_034636254.1

96. UDP-N-acetylglucosamine diphosphorylase, EC 2.7.7.23
   N-Acetyl-D-glucosamine 1-phosphate + H+ + UTP → Diphosphate + UDP-N-acetyl-D-glucosamine  (cytosol)
   Genes: WP_027188399.1 or WP_034636254.1

97. UDP-N-acetylglucosamine 1-carboxyvinyltransferase, EC 2.5.1.7
   Phosphoenolpyruvate + UDP-N-acetyl-D-glucosamine → Phosphate + UDP-N-acetyl-3-O-(1-carboxyvinyl)-D-glucosamine  (cytosol)
   Genes: WP_027186842.1

98. UDP-N-acetylenolpyruvoylglucosamine reductase, EC 1.3.1.98
   H+ + Nicotinamide adenine dinucleotide phosphate - reduced + UDP-N-acetyl-3-O-(1-carboxyvinyl)-D-glucosamine → Nicotinamide adenine dinucleotide phosphate + UDP-N-acetylmuramate  (cytosol)
   Genes: WP_027187332.1

99. UDP-N-acetylmuramoyl-L-alanine synthetase, EC 6.3.2.8
   L-Alanine + ATP + UDP-N-acetylmuramate → ADP + H+ + Phosphate + UDP-N-acetylmuramoyl-L-alanine  (cytosol)
   Genes: WP_027187333.1

100. UDP-N-acetylmuramoyl-L-alanyl-D-glutamate synthetase, EC 6.3.2.9
   ATP + D-Glutamate + UDP-N-acetylmuramoyl-L-alanine → ADP + H+ + Phosphate + UDP-N-acetylmuramoyl-L-alanyl-D-glutamate  (cytosol)
   Genes: WP_027187336.1

101. UDP-N-acetylmuramoyl-L-alanyl-D-glutamyl-meso-2,6-diaminopimelate synthetase, EC 6.3.2.13
   Meso-2,6-Diaminoheptanedioate + ATP + UDP-N-acetylmuramoyl-L-alanyl-D-glutamate → ADP + H+ + Phosphate + UDP-N-acetylmuramoyl-L-alanyl-D-gamma-glutamyl-meso-2,6-diaminopimelate  (cytosol)
   Genes: WP_027187339.1

102. Alpha-D-glucose cytidylyltransferase, EC 2.7.7.33
   CTP + D-Glucose 1-phosphate + H+ ⇌ Diphosphate + CDP-glucose  (cytosol)
   Genes: WP_027188331.1

103. CDP glucose 4 6 dehydratase, EC 4.2.1.45
   CDP-glucose → H2O + CDP-4-dehydro-6-deoxy-D-glucose  (cytosol)

104. CDP 4 dehydro 6 deoxyglucose reductase
   H+ + Nicotinamide adenine dinucleotide - reduced + CDP-4-dehydro-6-deoxy-D-glucose → H2O + Nicotinamide adenine dinucleotide + CDP-4-dehydro-3-6-dideoxy-D-glucose  (cytosol)

105. CDP abequose synthase
   H+ + Nicotinamide adenine dinucleotide - reduced + CDP-4-dehydro-3-6-dideoxy-D-glucose → Nicotinamide adenine dinucleotide + CDP-abequose  (cytosol)

106. Abequosyl transferase
   CDP-abequose + Undecaprenyl diphosphate galactose-rhamnose-mannose → CDP + H+ + Undecaprenyl diphosphate galactose-rhamnose-mannose-abequose  (cytosol)

107. O-antigen Acetyl-Transferase
   Acetyl-CoA + Undecaprenyl diphosphate galactose-rhamnose-mannose-abequose → Coenzyme A + Undecaprenyl diphosphate galactose-rhamnose-mannose-abequose-acetyl  (cytosol)

108. Glucose-1-phosphate thymidylyltransferase, EC 2.7.7.24
   DTTP + D-Glucose 1-phosphate + H+ → DTDPglucose + Diphosphate  (cytosol)
   Genes: WP_027187120.1 or WP_027187156.1 or WP_027188331.1

109. DTDPglucose 4,6-dehydratase, EC 4.2.1.46
   DTDPglucose → DTDP-4-dehydro-6-deoxy-D-glucose + H2O  (cytosol)
   Genes: WP_027186638.1 or WP_027188102.1

110. DTDP-4-dehydrorhamnose 3,5-epimerase, EC 5.1.3.13
   DTDP-4-dehydro-6-deoxy-D-glucose → DTDP-4-dehydro-6-deoxy-L-mannose  (cytosol)
   Genes: WP_027187638.1

111. DTDP-4-dehydrorhamnose reductase, EC 1.1.1.133
   DTDP-4-dehydro-6-deoxy-L-mannose + H+ + Nicotinamide adenine dinucleotide phosphate - reduced → DTDP-L-rhamnose + Nicotinamide adenine dinucleotide phosphate  (cytosol)
   Genes: WP_034635915.1

112. Rhamnosyl transferase
   DTDP-L-rhamnose + Undecaprenyl diphosphate galactose → DTDP + H+ + Undecaprenyl diphosphate galactose-rhamnose  (cytosol)

113. Mannosyl transferase
   GDP-D-mannose + Undecaprenyl diphosphate galactose-rhamnose → GDP + H+ + Undecaprenyl diphosphate galactose-rhamnose-mannose  (cytosol)

114. UTP-glucose-1-phosphate uridylyltransferase (irreversible), EC 2.7.7.9
   D-Glucose 1-phosphate + H+ + UTP → Diphosphate + UDPglucose  (cytosol)
   Genes: WP_027186858.1

115. UDPglucose 6-dehydrogenase, EC 1.1.1.22
   H2O + 2 Nicotinamide adenine dinucleotide + UDPglucose → 3 H+ + 2 Nicotinamide adenine dinucleotide - reduced + UDP-D-glucuronate  (cytosol)
   Genes: WP_027187203.1

116. Glutamine-fructose-6-phosphate transaminase, EC 2.6.1.16
   D-Fructose 6-phosphate + L-Glutamine → D-Glucosamine 6-phosphate + L-Glutamate  (cytosol)
   Genes: WP_027187189.1

117. Phosphoglucosamine mutase, EC 5.4.2.10
   D-Glucosamine 1-phosphate ⇌ D-Glucosamine 6-phosphate  (cytosol)
   Genes: WP_027186859.1

118. Glutamate racemase, EC 5.1.1.3
   D-Glutamate ⇌ L-Glutamate  (cytosol)
   Genes: WP_051257744.1

119. Mannose-1-phosphate guanylyltransferase (GDP), EC 2.7.7.22
   GDP + H+ + D-Mannose 1-phosphate → GDP-D-mannose + Phosphate  (cytosol)
   Genes: WP_027187842.1

120. Murein D,D-carboxypeptidase (murein5px4p) (periplasm), EC 3.4.16.4
   H2O + Two disacharide linked murein units, pentapeptide crosslinked tetrapeptide (A2pm->D-ala) (middle of chain) → D-Alanine + Two disacharide linked murein units, tetrapeptide corsslinked tetrapeptide (A2pm->D-ala) (middle of chain)  (extracellular space)
   Genes: WP_051258130.1

121. Murein D,D-carboxypeptidase (murein5px4px4p) (periplasm), EC 3.4.16.4
   H2O + Three disacharide linked murein units (pentapeptide crosslinked tetrapeptide (A2pm->D-ala) tetrapeptide corsslinked tetrapeptide (A2pm->D-ala)) (middle of chain) → D-Alanine + Three disacharide linked murein units (tetrapeptide crosslinked tetrapeptide (A2pm->D-ala) & tetrapeptide corsslinked tetrapeptide (A2pm->D-ala)) (middle of chain)  (extracellular space)
   Genes: WP_051258130.1

122. Murein D,D-carboxypeptidase (murein5p5p) (periplasm), EC 3.4.16.4
   H2O + Two linked disacharide pentapeptide murein units (uncrosslinked, middle of chain) → D-Alanine + Two linked disacharide pentapeptide and tetrapeptide murein units (uncrosslinked, middle of chain)  (extracellular space)
   Genes: WP_051258130.1

123. Murein D,D-carboxypeptidase (murein5p4p) (periplasm), EC 3.4.16.4
   H2O + Two linked disacharide pentapeptide and tetrapeptide murein units (uncrosslinked, middle of chain) → D-Alanine + Two linked disacharide tetrapeptide murein units (uncrosslinked, middle of chain)  (extracellular space)
   Genes: WP_051258130.1

124. Murein D,D-carboxypeptidase (murein5p3p) (periplasm), EC 3.4.16.4
   H2O + Two linked disacharide pentapeptide and tripeptide murein units (uncrosslinked, middle of chain) → D-Alanine + Two linked disacharide tetrapeptide and tripeptide murein units (uncrosslinked, middle of chain)  (extracellular space)
   Genes: WP_051258130.1

125. Myo-inositol 1-phosphatase, EC 3.1.3.25
   H2O + 1D-myo-Inositol 1-phosphate → Myo-Inositol + Phosphate  (cytosol)
   Genes: WP_027188453.1

126. Undecaprenyl-diphosphatase
   H2O + Undecaprenyl diphosphate → H+ + Phosphate + Undecaprenyl phosphate  (cytosol)
   Genes: WP_027187211.1

127. Undecaprenol-phosphate galactosephosphotransferase
   2 H+ + Undecaprenyl phosphate + UDPgalactose → UMP + Undecaprenyl diphosphate galactose  (cytosol)

128. Undecaprenyl phosphate 4-amino-4-deoxy L-arabinose synthase
   Undecaprenyl phosphate + Uridine 5''-diphospho-{beta}-4-deoxy-4-amino-L-arabinose → Undecaprenyl phosphate-4-amino-4-deoxy-L-arabinose + UDP  (cytosol)
   Genes: WP_027186736.1

Genes: WP_051257791.1, WP_027187458.1, WP_027187931.1, WP_034637181.1, WP_027187456.1, WP_027187459.1, WP_027187600.1, WP_027188473.1, WP_034637237.1, WP_051257894.1, WP_027187457.1, WP_027187060.1, WP_027187397.1, WP_034636275.1, WP_084515889.1, WP_027188399.1, WP_034636254.1, WP_027188331.1, WP_027187120.1, WP_027187156.1, WP_027186858.1, WP_027187189.1, WP_051257744.1, WP_027187842.1, WP_051258130.1, WP_027188453.1, WP_027187337.1, WP_027186859.1, WP_027187638.1, WP_034635915.1, WP_027186638.1, WP_027188102.1, WP_027187339.1, WP_027186842.1, WP_027187334.1, WP_027187336.1, WP_027187333.1, WP_027187332.1, WP_027187211.1, WP_027187203.1, WP_027187338.1, WP_027186736.1